L-tryptophan biosynthesis in Spirosoma aureum

Class: Amino-acid biosynthesis. Proteins placed by automatic annotation (unreviewed entries).

Sub-pathway: L-tryptophan from chorismate
Step 2 of 5: anthranilate phosphoribosyltransferase (EC 2.4.2.18). Genes: trpD (G8759_01580, A0A6G9AG20)
  N-(5-phospho-beta-D-ribosyl)anthranilate + diphosphate = 5-phospho-alpha-D-ribose 1-diphosphate + anthranilate [RHEA:11768]
Step 3 of 5: phosphoribosylanthranilate isomerase (EC 5.3.1.24). Genes: trpF (G8759_01590, A0A6G9AGI3), G8759_23360 (A0A6G9AT14), trpF (G8759_27925, A0A6G9AV83)
  N-(5-phospho-beta-D-ribosyl)anthranilate = 1-(2-carboxyphenylamino)-1-deoxy-D-ribulose 5-phosphate [RHEA:21540]
Step 4 of 5: indole-3-glycerol-phosphate synthase (EC 4.1.1.48). Genes: trpC (G8759_01585, A0A6G9AG54), G8759_20705 (A0A6G9ARA0)
  1-(2-carboxyphenylamino)-1-deoxy-D-ribulose 5-phosphate + H(+) = (1S,2R)-1-C-(indol-3-yl)glycerol 3-phosphate + CO2 + H2O [RHEA:23476]
Step 5 of 5: tryptophan synthase (EC 4.2.1.20). Genes: trpB (G8759_01605, A0A6G9AG18), trpA (G8759_01610, A0A6G9AGV8), trpB (G8759_24465, A0A6G9AT44)
  (1S,2R)-1-C-(indol-3-yl)glycerol 3-phosphate + L-serine = D-glyceraldehyde 3-phosphate + L-tryptophan + H2O [RHEA:10532]
